Organism: Cryptococcus gattii WM276. Proteins placed by automatic annotation (unreviewed entries).

Sub-pathway: AMP from IMP
Step 1 of 2: adenylosuccinate synthase (EC 6.3.4.4). Genes: CGB_C7060C (E6R1W1)
  IMP + L-aspartate + GTP = N(6)-(1,2-dicarboxyethyl)-AMP + GDP + phosphate + 2 H(+) [RHEA:15753]
Step 2 of 2: adenylosuccinate lyase (EC 4.3.2.2). Genes: CGB_G2320W (E6R996)
  N(6)-(1,2-dicarboxyethyl)-AMP = fumarate + AMP [RHEA:16853]
  (2S)-2-[5-amino-1-(5-phospho-beta-D-ribosyl)imidazole-4-carboxamido]succinate = 5-amino-1-(5-phospho-beta-D-ribosyl)imidazole-4-carboxamide + fumarate [RHEA:23920]

Pathway: AMP biosynthesis via de novo pathway (purine metabolism) in Cryptococcus gattii WM276.
